Organism: Rhizopus delemar RA 99-880. Proteins placed by automatic annotation (unreviewed entries).

Sub-pathway: 5-amino-1-(5-phospho-D-ribosyl)imidazole-4-carboxamide from 5-amino-1-(5-phospho-D-ribosyl)imidazole-4-carboxylate
Step 2 of 2: adenylosuccinate lyase (EC 4.3.2.2). Genes: RO3G_03509 (I1BRH4), RO3G_10654 (I1CBW4)
  (2S)-2-[5-amino-1-(5-phospho-beta-D-ribosyl)imidazole-4-carboxamido]succinate = 5-amino-1-(5-phospho-beta-D-ribosyl)imidazole-4-carboxamide + fumarate [RHEA:23920]
  N(6)-(1,2-dicarboxyethyl)-AMP = fumarate + AMP [RHEA:16853]

Sub-pathway: IMP from 5-formamido-1-(5-phospho-D-ribosyl)imidazole-4-carboxamide
Step 1 of 1: IMP cyclohydrolase (EC 3.5.4.10); phosphoribosylaminoimidazolecarboxamide formyltransferase (EC 2.1.2.3). Genes: RO3G_16533 (I1CTP2)
  IMP + H2O = 5-formamido-1-(5-phospho-D-ribosyl)imidazole-4-carboxamide [RHEA:18445]
  (6R)-10-formyltetrahydrofolate + 5-amino-1-(5-phospho-beta-D-ribosyl)imidazole-4-carboxamide = 5-formamido-1-(5-phospho-D-ribosyl)imidazole-4-carboxamide + (6S)-5,6,7,8-tetrahydrofolate [RHEA:22192]

Sub-pathway: N(1)-(5-phospho-D-ribosyl)glycinamide from 5-phospho-alpha-D-ribose 1-diphosphate
Step 1 of 2: amidophosphoribosyltransferase (EC 2.4.2.14). Genes: RO3G_13068 (I1CIS7)
  5-phospho-beta-D-ribosylamine + L-glutamate + diphosphate = 5-phospho-alpha-D-ribose 1-diphosphate + L-glutamine + H2O [RHEA:14905]

Sub-pathway: N(2)-formyl-N(1)-(5-phospho-D-ribosyl)glycinamide from N(1)-(5-phospho-D-ribosyl)glycinamide (10-formyl THF route)
Step 1 of 1: phosphoribosylglycinamide formyltransferase 1 (EC 2.1.2.2). Genes: RO3G_01777 (I1BLJ3)
  N(1)-(5-phospho-beta-D-ribosyl)glycinamide + (6R)-10-formyltetrahydrofolate = N(2)-formyl-N(1)-(5-phospho-beta-D-ribosyl)glycinamide + (6S)-5,6,7,8-tetrahydrofolate + H(+) [RHEA:15053]

Sub-pathway: 5-amino-1-(5-phospho-D-ribosyl)imidazole from N(2)-formyl-N(1)-(5-phospho-D-ribosyl)glycinamide
Step 1 of 2: phosphoribosylformylglycinamidine synthase (EC 6.3.5.3). Genes: RO3G_10093 (I1CAA3)
  N(2)-formyl-N(1)-(5-phospho-beta-D-ribosyl)glycinamide + L-glutamine + ATP + H2O = 2-formamido-N(1)-(5-O-phospho-beta-D-ribosyl)acetamidine + L-glutamate + ADP + phosphate + H(+) [RHEA:17129]
Step 2 of 2: phosphoribosylformylglycinamidine cyclo-ligase (EC 6.3.3.1); phosphoribosylamine--glycine ligase (EC 6.3.4.13). Genes: RO3G_16313 (I1CT22)
  2-formamido-N(1)-(5-O-phospho-beta-D-ribosyl)acetamidine + ATP = 5-amino-1-(5-phospho-beta-D-ribosyl)imidazole + ADP + phosphate + H(+) [RHEA:23032]
  5-phospho-beta-D-ribosylamine + glycine + ATP = N(1)-(5-phospho-beta-D-ribosyl)glycinamide + ADP + phosphate + H(+) [RHEA:17453]

Not placed at a step:
Other members. Genes: RO3G_03348 (I1BR14)

Pathway: IMP biosynthesis via de novo pathway (purine metabolism) in Rhizopus delemar RA 99-880.
